Type IV secretion system in Halopenitus persicus CBA1233

Genome GCF_002355635.1 (Euryarchaeota); 3 of 18 orthologous groups present.

- VirB4, Type IV secretion system ATPase VirB4 (COG3451): CPZ00_RS05485 (WP_199243396.1, 648 aa)
- VirB11, Type IV secretion system ATPase VirB11/Archaellum biosynthesis ATPase ArlI/FlaI (COG0630): CPZ00_RS08015 (WP_096390415.1, 1043 aa), CPZ00_RS10250 (WP_233255075.1, 833 aa), CPZ00_RS12640 (WP_233255089.1, 974 aa), CPZ00_RS12845 (WP_096391240.1, 548 aa)
- VirD4, Type IV secretion/DNA transfer system ATPase VirD4/TraG/TraD (COG3505): CPZ00_RS05500 (WP_172861859.1, 1032 aa)
Not found in this genome: VirB1 (COG6031), VirB2 (COG3838), VirB3 (COG3702), VirB5 (COG6032), VirB6 (COG3704), VirB7 (COG6033), VirB8 (COG3736), VirB9 (COG3504), VirB10 (COG2948), VirD2 (COG3843), VirJ (COG3946), TraF (COG4959), TrbD (COG5268), TrbF (COG3701), TrbL (COG3846)
